Organism: Zostera marina
Source: ZmarinaCyc enzyme list, placed on PMN pathways by enzyme name (computationally predicted pathway/genome database)

Reactions in order:
1. L-alanine + 2-oxoglutarate <=> pyruvate + L-glutamate (EC 2.6.1.2)
   no enzyme is linked to this step in the database
2. L-glutamate + H2O + NAD+ => 2-oxoglutarate + ammonium + NADH + H+ (EC 1.4.1.2)
   enzyme: NAD-dependent glutamate dehydrogenase, encoded by Zosma05g32860
3. pyruvate + NADH + H+ <=> (R)-lactate + NAD+ (EC 1.1.1.28)
   no enzyme is linked to this step in the database
   follows step 1

Genes (1): Zosma05g32860

The pathway described above is: L-alanine degradation II (to D-lactate)

Identifier: ALACAT2-PWY
Pathway class: L-alanine Degradation
Evidence in the reference record: computational

Summary (from the reference record of this pathway):
Summary from MetaCyc: Some anaerobic bacteria can ferment amino acids. [Clostridium] propionicum can ferment L-alanine as shown in this pathway and the associated pathway link. The amino group of L-alanine is transferred to 2-oxoglutarate, resulting in the formation of pyruvate and L-glutamate. 2-oxoglutarate is regenerated by NAD-dependent glutamate dehydrogenase, producing ammonia. pyruvate is reduced to (R)-lactate ((R)-lactate), which is subsequently reduced to propanoate. Pyruvate can also be oxidized to acetate and CO2 [PMID 6586495, 12603323, 11784332]. For information about the full pathway, see L-alanine fermentation to propanoate and acetate.
